A KEGG organism pathway
Organism: Desulfocapsa sulfexigens (Prokaryotes > Bacteria > Thermodesulfobacteriota > Desulfocapsa)
The steps and any description are KEGG's general ones. This genome's genes are matched to them by orthology.

Reaction sequence 1 (genes listed for only part of it)
Step 1: D-Galactose => alpha-D-Galactose. Reaction R10619. No gene is listed for this step.
Step 2: alpha-D-Galactose => alpha-D-Galactose 1-phosphate. Reaction R01092. No gene is listed for this step.
Step 3: alpha-D-Galactose 1-phosphate + UDP-glucose <=> UDP-alpha-D-galactose + D-Glucose 1-phosphate. UDP-glucose + alpha-D-Galactose 1-phosphate <=> D-Glucose 1-phosphate + UDP-alpha-D-galactose (R00955, EC 2.7.7.12). Catalysed by UDPglucose--hexose-1-phosphate uridylyltransferase: UWK_02314.
Step 4: UDP-alpha-D-galactose <=> UDP-glucose. UDP-glucose <=> UDP-alpha-D-galactose (R00291, EC 5.1.3.2). Catalysed by UDP-glucose 4-epimerase: UWK_03398.

Further reactions
- D-Tagatose 6-phosphate <=> D-Tagatose 1,6-bisphosphate. D-Tagatose 6-phosphate + ATP <=> D-Tagatose 1,6-bisphosphate + ADP (R03236, EC 2.7.1.11). Catalysed by ATP-dependent phosphofructokinase / diphosphate-dependent phosphofructokinase: UWK_01908.
- alpha-D-Glucose <=> alpha-D-Glucose 6-phosphate. ATP + alpha-D-Glucose <=> ADP + alpha-D-Glucose 6-phosphate (R01786, EC 2.7.1.2). Catalysed by glucokinase: UWK_00612.
- D-Glucose 1-phosphate <=> UDP-glucose. UTP + D-Glucose 1-phosphate <=> Diphosphate + UDP-glucose (R00289, EC 2.7.7.9). Catalysed by UTP--glucose-1-phosphate uridylyltransferase: UWK_01785.

This pathway is Galactose metabolism - Desulfocapsa sulfexigens.
KEGG pathway dsf00052
Class: Metabolism > Carbohydrate metabolism
